A KEGG organism pathway
Organism: Chania multitudinisentens (Prokaryotes > Bacteria > Enterobacteria > Chania)
The steps and any description are KEGG's general ones. This genome's genes are matched to them by orthology.

[Reactions]
Cholesterol => Cholest-4-en-3-one. Cholesterol + Oxygen <=> Cholest-4-en-3-one + Hydrogen peroxide (R01459, EC 1.1.3.6). Catalysed by cholesterol oxidase: Z042_05240.
3-[(3aS,4S,5R,7aS)-5-Hydroxy-7a-methyl-1-oxooctahydro-1H-inden-4-yl]-3-oxopropanoyl-CoA => Acetyl-CoA + (3aS,4S,5R,7aS)-5-Hydroxy-7a-methyl-1-oxooctahydro-1H-indene-4-carboxyl-CoA. 3-[(3aS,4S,5R,7aS)-5-Hydroxy-7a-methyl-1-oxooctahydro-1H-inden-4-yl]-3-oxopropanoyl-CoA + CoA <=> (3aS,4S,5R,7aS)-5-Hydroxy-7a-methyl-1-oxooctahydro-1H-indene-4-carboxyl-CoA + Acetyl-CoA (R13479, EC 2.3.1.16). Catalysed by acetyl-CoA acyltransferase: Z042_03765, fadA (Z042_13390).
9-Carboxy-6-methyl-3,7-dioxononanoyl-CoA => Acetyl-CoA + 7-Carboxy-4-methyl-5-oxoheptanoyl-CoA. 9-Carboxy-6-methyl-3,7-dioxononanoyl-CoA + CoA <=> 7-Carboxy-4-methyl-5-oxoheptanoyl-CoA + Acetyl-CoA (R13483, EC 2.3.1.16). Catalysed by acetyl-CoA acyltransferase: Z042_03765, fadA.
3,24-Dioxocholest-4-en-26-oyl-CoA => Propanoyl-CoA + 3-Oxochol-4-en-24-oyl-CoA. 3,24-Dioxocholest-4-en-26-oyl-CoA + CoA <=> 3-Oxochol-4-en-24-oyl-CoA + Propanoyl-CoA (R13467, EC 2.3.1.16). Catalysed by acetyl-CoA acyltransferase: Z042_03765, fadA.
3,22-Dioxochol-4-en-24-oyl-CoA => Acetyl-CoA + 3-Oxopregnene-20-carboxyl-CoA. 3,22-Dioxochol-4-en-24-oyl-CoA + CoA <=> 3-Oxopregnene-20-carboxyl-CoA + Acetyl-CoA (R13471, EC 2.3.1.16). Catalysed by acetyl-CoA acyltransferase: Z042_03765, fadA.

The pathway described above: Steroid degradation - Chania multitudinisentens
KEGG pathway sfo00984
Class: Metabolism > Xenobiotics biodegradation and metabolism
